A KEGG organism pathway
Organism: Planctomyces sp. SH-PL62 (Prokaryotes > Bacteria > Planctomycetota > Planctomyces)
Derived from the reference map by orthology, which does not show that the pathway is active here.

[Reactions]
L-Methionine => S-Adenosyl-L-methionine. Orthophosphate + Diphosphate + S-Adenosyl-L-methionine <=> ATP + L-Methionine + H2O (R00177, EC 2.5.1.6). Catalysed by S-adenosylmethionine synthetase: metK (VT85_03035).
3-Dehydroshikimate => 3,5-Dehydroshikimate. 3-Dehydroshikimate + NADP+ <=> 3,5-Dehydroshikimate + NADPH + H+ (R12885, EC 1.1.1.25). Catalysed by 3-dehydroquinate dehydratase / shikimate dehydrogenase: aroE (VT85_17135).

The pathway described above: Biosynthesis of various plant secondary metabolites - Planctomyces sp. SH-PL62
KEGG pathway plh00999
Class: Metabolism > Biosynthesis of other secondary metabolites
